One subsystem of Gut microbiome atlas model msp_0958, a genome-scale metabolic model of unclassified Flavonifractor (metagenomic species pangenome msp_0958): 3 reactions.
The model file names no subsystems; reactions are grouped by the subsystem or pathway that their identifiers have in BiGG, VMH, KEGG or MetaCyc, so a group may be only a fragment of its pathway.

1. rxn07804, EC 1.-.-.-
   2 NADPH + 2 H+ + Trinitrotoluene -> H2O + 2 NADP + 4-Hydroxylamino-2,6-dinitrotoluene  (cytosol)

2. rxn07807, EC 1.-.-.-
   2 NADH + 2 H+ + Trinitrotoluene -> H2O + 2 NAD + 4-Hydroxylamino-2,6-dinitrotoluene  (cytosol)

3. rxn07832, EC 1.-.-.-
   2 NADH + 2 H+ + Trinitrotoluene <-> H2O + 2 NAD + 2-Hydroxylamino-4,6-dinitrotoluene  (cytosol)

Subsystem: Nitrotoluene degradation